A KEGG organism pathway
Organism: Methylovorus sp. MP688 (Prokaryotes > Bacteria > Betaproteobacteria > Methylovorus)
Genes are placed on KEGG's reference pathway by orthology. The organism may not use every step.

[Reactions]
- L-Glutamate => L-Glutamyl 5-phosphate. ATP + L-Glutamate <=> ADP + L-Glutamyl 5-phosphate (R00239, EC 2.7.2.11). Catalysed by glutamate 5-kinase: proB (MPQ_0539).
- L-Glutamyl 5-phosphate => L-Glutamate 5-semialdehyde. L-Glutamate 5-semialdehyde + Orthophosphate + NADP+ <=> L-Glutamyl 5-phosphate + NADPH + H+ (R03313, EC 1.2.1.41). Catalysed by glutamate-5-semialdehyde dehydrogenase: proA (MPQ_0596).

Name of this pathway: Carbapenem biosynthesis - Methylovorus sp. MP688
KEGG pathway mep00332
Class: Metabolism > Biosynthesis of other secondary metabolites
